Organism: Solanum tuberosum
Source: MapMan bin assignment (Mercator4 v7, UniTato)

Regulatory *(NCL) (1):
Soltu.DM.02G001880

Regulatory *(NOF1) (1):
Soltu.DM.07G005210

Regulatory *(MAS2) (1):
Soltu.DM.11G024500

MapMan bin: Protein biosynthesis > ribosome biogenesis > rRNA maturation > rRNA transcription control
Identifier: 17.1.1.1
Parent bin: Protein biosynthesis > ribosome biogenesis > rRNA maturation
Child terms with annotated genes: Protein biosynthesis > ribosome biogenesis > rRNA maturation > rRNA transcription control > regulatory protein *(NCL) (1); Protein biosynthesis > ribosome biogenesis > rRNA maturation > rRNA transcription control > regulatory protein *(NOF1) (1); Protein biosynthesis > ribosome biogenesis > rRNA maturation > rRNA transcription control > regulatory protein *(MAS2) (1)
